A KEGG organism pathway
Organism: Streptomyces coeruleorubidus (Prokaryotes > Bacteria > Actinomycetota > Streptomyces)
Genes are placed on KEGG's reference pathway by orthology. The organism may not use every step.

[Reactions]
Daidzin => Daidzein. Daidzin + H2O <=> Daidzein + beta-D-Glucose (R13051, EC 3.2.1.21). Catalysed by beta-glucosidase: CP976_13975, CP976_31270, CP976_33480, CP976_37780; beta-glucosidase: CP976_00525, CP976_03685, CP976_14760, CP976_16320, CP976_41380.
Genistin => Genistein. Genistin + H2O <=> Genistein + beta-D-Glucose (R13052, EC 3.2.1.21). Catalysed by beta-glucosidase: CP976_13975, CP976_31270, CP976_33480, CP976_37780; beta-glucosidase: CP976_00525, CP976_03685, CP976_14760, CP976_16320, CP976_41380.
Rutin => Isoquercitrin. Rutin + H2O <=> Isoquercitrin + beta-L-Rhamnose (R13063, EC 3.2.1.40). Catalysed by alpha-L-rhamnosidase: CP976_03705, CP976_03725.
Isoquercitrin => Quercetin. Isoquercitrin + H2O <=> Quercetin + beta-D-Glucose (R13065, EC 3.2.1.21). Catalysed by beta-glucosidase: CP976_13975, CP976_31270, CP976_33480, CP976_37780; beta-glucosidase: CP976_00525, CP976_03685, CP976_14760, CP976_16320, CP976_41380.
Naringin => Naringenin 7-O-beta-D-glucoside. Naringin + H2O <=> Naringenin 7-O-beta-D-glucoside + beta-L-Rhamnose (R13064, EC 3.2.1.40). Catalysed by alpha-L-rhamnosidase: CP976_03705, CP976_03725.
Naringenin 7-O-beta-D-glucoside => Naringenin. Naringenin 7-O-beta-D-glucoside + H2O <=> Naringenin + beta-D-Glucose (R13081, EC 3.2.1.21). Catalysed by beta-glucosidase: CP976_13975, CP976_31270, CP976_33480, CP976_37780; beta-glucosidase: CP976_00525, CP976_03685, CP976_14760, CP976_16320, CP976_41380.

This pathway is Degradation of flavonoids - Streptomyces coeruleorubidus.
KEGG pathway scoe00946
Class: Metabolism > Biosynthesis of other secondary metabolites
